MapMan bin: Lipid metabolism > galactolipid and sulfolipid biosynthesis > UDP-sulfoquinovose:DAG sulfoquinovosyltransferase
Species: Elaeis guineensis
Database: MapMan bin assignment (PLAZA 5.0)
Identifier: 5.3.7
Parent bin: Lipid metabolism > galactolipid and sulfolipid biosynthesis

Genes assigned to this bin (1):
- p5.00_sc01569_p0001
